Organism: Glutamicibacter creatinolyticus. Proteins placed by automatic annotation (unreviewed entries).

Sub-pathway: L-glutamate 5-semialdehyde from L-glutamate
Step 1 of 2: glutamate 5-kinase (EC 2.7.2.11). Genes: proB (GcLGCM259_1593, A0A5B7WTT2)
  L-glutamate + ATP = L-glutamyl 5-phosphate + ADP [RHEA:14877]
Step 2 of 2: glutamate-5-semialdehyde dehydrogenase (EC 1.2.1.41). Genes: proA (GcLGCM259_1592, A0A5B7WTD3)
  L-glutamate 5-semialdehyde + phosphate + NADP(+) = L-glutamyl 5-phosphate + NADPH + H(+) [RHEA:19541]

Sub-pathway: L-proline from L-glutamate 5-semialdehyde
Step 1 of 1: pyrroline-5-carboxylate reductase (EC 1.5.1.2). Genes: proC (GcLGCM259_2217, A0A5B7WUY0)
  L-proline + NADP(+) = (S)-1-pyrroline-5-carboxylate + NADPH + 2 H(+) [RHEA:14109]
  L-proline + NAD(+) = (S)-1-pyrroline-5-carboxylate + NADH + 2 H(+) [RHEA:14105]

Pathway: L-proline biosynthesis (amino-acid biosynthesis) in Glutamicibacter creatinolyticus.
